Coenzyme A biosynthesis in Edaphobacter modestus

Class: Cofactor biosynthesis. Proteins placed by automatic annotation (unreviewed entries).

Sub-pathway: CoA from (R)-pantothenate
Step 1 of 5: pantothenate kinase (EC 2.7.1.33). Genes: coaA (BDD14_1213, A0A4Q7YQS9)
  (R)-pantothenate + ATP = (R)-4'-phosphopantothenate + ADP + H(+) [RHEA:16373]
Step 3 of 5: phosphopantothenoylcysteine decarboxylase (EC 4.1.1.36); phosphopantothenate--cysteine ligase (CTP) (EC 6.3.2.5). Genes: coaBC (BDD14_3287, A0A4Q7YV45)
  N-[(R)-4-phosphopantothenoyl]-L-cysteine + H(+) = (R)-4'-phosphopantetheine + CO2 [RHEA:16793]
  (R)-4'-phosphopantothenate + L-cysteine + CTP = N-[(R)-4-phosphopantothenoyl]-L-cysteine + CMP + diphosphate + H(+) [RHEA:19397]
Step 4 of 5: pantetheine-phosphate adenylyltransferase (EC 2.7.7.3). Genes: coaD (BDD14_4253, A0A4Q7YXH5)
  (R)-4'-phosphopantetheine + ATP + H(+) = 3'-dephospho-CoA + diphosphate [RHEA:19801]
Step 5 of 5: dephospho-CoA kinase (EC 2.7.1.24). Genes: coaE (BDD14_2926, A0A4Q7YVM3)
  3'-dephospho-CoA + ATP = ADP + CoA + H(+) [RHEA:18245]
